EMBL GEMs Thermonema rossianum DSM 10300: Tyrosine, Tryptophan, and Phenylalanine Metabolism
Organism: Thermonema rossianum DSM 10300
21 reactions and 17 genes.
The model file names no subsystems; reactions are grouped by the subsystem or pathway that their identifiers have in BiGG, VMH, KEGG or MetaCyc, so a group may be only a fragment of its pathway.

reaction | equation | compartment | EC | gene rule | PMID
DDPA: 3-deoxy-D-arabino-heptulosonate 7-phosphate synthetase | D-Erythrose 4-phosphate + H2O + Phosphoenolpyruvate -> 2-Dehydro-3-deoxy-D-arabino-heptonate 7-phosphate + Phosphate | cytosol | 2.5.1.54 | WP_038030176.1 | -
DHQS: 3-dehydroquinate synthase | 2-Dehydro-3-deoxy-D-arabino-heptonate 7-phosphate -> 3-Dehydroquinate + Phosphate | cytosol | 4.2.3.4 | WP_051633143.1 | -
DHQTi: 3-dehydroquinate dehydratase, irreversible | 3-Dehydroquinate -> 3-Dehydroshikimate + H2O | cytosol | 4.2.1.10 | WP_038032658.1 | -
SHK3Dr: Shikimate dehydrogenase | 3-Dehydroshikimate + H+ + Nicotinamide adenine dinucleotide phosphate - reduced <-> Nicotinamide adenine dinucleotide phosphate + Shikimate | cytosol | 1.1.1.282 | WP_038032423.1 | -
SHKK: Shikimate kinase | ATP + Shikimate -> ADP + H+ + Shikimate 5-phosphate | cytosol | 2.7.1.71 | WP_038028640.1 | -
PSCVT: 3-phosphoshikimate 1-carboxyvinyltransferase | Phosphoenolpyruvate + Shikimate 5-phosphate <-> 5-O-(1-Carboxyvinyl)-3-phosphoshikimate + Phosphate | cytosol | 2.5.1.19 | WP_038032709.1 | -
CHORS: Chorismate synthase | 5-O-(1-Carboxyvinyl)-3-phosphoshikimate -> Chorismate + Phosphate | cytosol | 4.2.3.5 | WP_038030712.1 | -
ANS: Anthranilate synthase | Chorismate + L-Glutamine -> Anthranilate + L-Glutamate + H+ + Pyruvate | cytosol | 4.1.3.27 | WP_038029377.1 or WP_038029378.1 or (WP_038028323.1 and WP_038029377.1) or (WP_038028323.1 and WP_038032551.1) or (WP_038029377.1 and WP_051633085.1) | -
ANPRT: Anthranilate phosphoribosyltransferase | Anthranilate + 5-Phospho-alpha-D-ribose 1-diphosphate -> Diphosphate + N-(5-Phospho-D-ribosyl)anthranilate | cytosol | 2.4.2.18 | WP_038029377.1 or WP_038029378.1 | -
PRAIi: Phosphoribosylanthranilate isomerase (irreversible) | N-(5-Phospho-D-ribosyl)anthranilate -> 1-(2-Carboxyphenylamino)-1-deoxy-D-ribulose 5-phosphate | cytosol | 5.3.1.24 | WP_084147102.1 | -
IGPS: Indole-3-glycerol-phosphate synthase | 1-(2-Carboxyphenylamino)-1-deoxy-D-ribulose 5-phosphate + H+ -> C'-(3-Indolyl)-glycerol 3-phosphate + CO2 + H2O | cytosol | 4.1.1.48 | WP_051633086.1 or WP_084147102.1 | -
TRPS1: Tryptophan synthase (indoleglycerol phosphate) | C'-(3-Indolyl)-glycerol 3-phosphate + L-Serine -> Glyceraldehyde 3-phosphate + H2O + L-Tryptophan | cytosol | 4.2.1.20 | WP_038032052.1 or (WP_038029382.1 and WP_038032052.1) | -
TRPS3: Tryptophan synthase (indoleglycerol phosphate) | C'-(3-Indolyl)-glycerol 3-phosphate -> Glyceraldehyde 3-phosphate + Indole | cytosol | 4.2.1.20 | WP_038032052.1 | -
TRPS2: Tryptophan synthase (indole) | Indole + L-Serine -> H2O + L-Tryptophan | cytosol | 4.2.1.20 | WP_038029382.1 | -
PHETA1: Phenylalanine transaminase | 2-Oxoglutarate + L-Phenylalanine <-> L-Glutamate + Phenylpyruvate | cytosol | 2.6.1.9 | WP_038031668.1 | -
TYRTA: Tyrosine transaminase | 2-Oxoglutarate + L-Tyrosine <-> 3-(4-Hydroxyphenyl)pyruvate + L-Glutamate | cytosol | 2.6.1.1, 2.6.1.5, 2.6.1.57 | WP_038031668.1 | -
IOR2b: Indolepyruvate ferredoxin oxidoreductase (phenylpyvurate) | Coenzyme A + Phenylpyruvate + Ferredoxin (oxidized form 4:2) <-> CO2 + H+ + Phenylacetyl-CoA + Ferredoxin (reduced form 4:2) | cytosol | - | - | -
IORb: Indolepyruvate ferredoxin oxidoreductase | Coenzyme A + Indolepyruvate + Ferredoxin (oxidized form 4:2) <-> CO2 + H+ + Ferredoxin (reduced form 4:2) + S-2-(indol-3-yl)acetyl-CoA | cytosol | - | - | -
CHORM: Chorismate mutase | Chorismate -> Prephenate | cytosol | 5.4.99.5 | WP_038030176.1 | -
PPND: Prephenate dehydrogenase | Nicotinamide adenine dinucleotide + Prephenate -> 3-(4-Hydroxyphenyl)pyruvate + CO2 + Nicotinamide adenine dinucleotide - reduced | cytosol | 1.3.1.12 | - | -
INDPYRD: Indole 3 pyruvate decarboxylase | H+ + Indolepyruvate <-> CO2 + Indole 3 acetaldehyde | cytosol | 4.1.1.74 | - | -

Genes: WP_038029377.1, WP_038029378.1, WP_038028323.1, WP_038032551.1, WP_051633085.1, WP_038030176.1, WP_038030712.1, WP_051633143.1, WP_038032658.1, WP_051633086.1, WP_084147102.1, WP_038031668.1, WP_038032709.1, WP_038032423.1, WP_038028640.1, WP_038032052.1, WP_038029382.1